Multi-process regulation > phosphatidylinositol and inositol phosphate system > degradation > SAC phosphoinositide phosphatase activities > SAC-group-II  phosphoinositide 3-/4-phosphatase
Malus domestica, MapMan bin assignment (PLAZA 5.0)

Identifier: 27.5.2.7.2
Parent bin: Multi-process regulation > phosphatidylinositol and inositol phosphate system > degradation > SAC phosphoinositide phosphatase activities

Genes assigned to this bin (6):
MD00G1079200, MD02G1118500, MD04G1159300, MD12G1169300, MD12G1170500, MD15G1232800
